One subsystem of Path2Models BMID000000141780, a genome-scale metabolic model of Botryotinia fuckeliana (strain B05.10): 24 reactions and 15 genes.
The model assigns no subsystems; reactions are grouped by the KEGG pathway of their KEGG reaction, so a group may be only a fragment of its pathway. Arrows are two-way because the pipeline did not curate directions.

1. 5,10-Methylenetetrahydrofolate:dUMP C-methyltransferase, EC 2.1.1.45
   (6R)-5,10-methylenetetrahydrofolate + dUMP <-> dTMP + dihydrofolate(2-)  (intracellular)
   Genes: Bccdc21 [BC1G_03147]

2. 5,6,7,8-tetrahydrofolate:NAD+ oxidoreductase, EC 1.5.1.3
   H(+) + NADH(2-) + dihydrofolate(2-) <-> (6S)-5,6,7,8-tetrahydrofolate + NAD(+)  (intracellular)
   Genes: Bcdfr1 [BC1G_09253]

3. 5,10-methylenetetrahydrofolate:NAD+ oxidoreductase, EC 1.5.1.15, 1.5.1.5
   (6R)-5,10-methylenetetrahydrofolate + NAD(+) <-> NADH(2-) + (6R)-5,10-methenyltetrahydrofolate  (intracellular)
   Genes: Bcmtd1 [BC1G_13648] or BCIN_04g03040 [BC1G_04451]

4. R04326, EC 2.1.2.2
   H2O + N(1)-(5-phospho-D-ribosyl)glycinamide(1-) + (6R)-5,10-methenyltetrahydrofolate <-> 2 H(+) + N(2)-formyl-N(1)-(5-phospho-D-ribosyl)glycinamide(2-) + (6S)-5,6,7,8-tetrahydrofolate  (intracellular)
   Genes: Bcade8 [BC1G_00086]

5. 10-Formyltetrahydrofolate:5'-phosphoribosylglycinamide formyltransferase, EC 2.1.2.2
   H(+) + N(2)-formyl-N(1)-(5-phospho-D-ribosyl)glycinamide(2-) + (6S)-5,6,7,8-tetrahydrofolate <-> 10-formyltetrahydrofolate(2-) + N(1)-(5-phospho-D-ribosyl)glycinamide(1-)  (intracellular)
   Genes: Bcade8 [BC1G_00086] or BCIN_04g03040 [BC1G_04451] or BCIN_01g09580 [BC1G_08339]

6. 10-Formyltetrahydrofolate:5'-phosphoribosyl-5-amino-4-imidazolecarboxamide formyltransferase, EC 2.1.2.3
   10-formyltetrahydrofolate(2-) + 5-amino-1-(5-phospho-D-ribosyl)imidazole-4-carboxamide(2-) <-> 5-formamido-1-(5-phospho-D-ribosyl)imidazole-4-carboxamide(2-) + (6S)-5,6,7,8-tetrahydrofolate  (intracellular)
   Genes: BCIN_01g09580 [BC1G_08339] or Bcade8 [BC1G_00086] or BCIN_04g03040 [BC1G_04451]

7. 5,10-Methylenetetrahydrofolate:glycine hydroxymethyltransferase, EC 2.1.2.1
   (6R)-5,10-methylenetetrahydrofolate + H2O + glycine <-> L-serine + (6S)-5,6,7,8-tetrahydrofolate  (intracellular)
   Genes: Bcshm2 [BC1G_06851] or BCIN_04g00550 [BC1G_07043] or BCIN_11g04890 [BC1G_03280]

8. S-aminomethyldihydrolipoylprotein:(6S)-tetrahydrofolate aminomethyltransferase (ammonia-forming), EC 2.1.2.10
   NH4(+) + dihydrolipoylprotein + (6R)-5,10-methylenetetrahydrofolate <-> (6S)-5,6,7,8-tetrahydrofolate + S(8)-aminomethyldihydrolipoylprotein  (intracellular)
   Genes: BCIN_11g04890 [BC1G_03280] or Bcshm2 [BC1G_06851] or BCIN_04g00550 [BC1G_07043]

9. 5,6,7,8-tetrahydrofolate:NADP+ oxidoreductase, EC 1.5.1.3
   H(+) + dihydrofolate(2-) + NADPH <-> NADP(+) + (6S)-5,6,7,8-tetrahydrofolate  (intracellular)
   Genes: Bcdfr1 [BC1G_09253]

10. dihydrofolate:NADP+ oxidoreductase, EC 1.5.1.3
   H(+) + NADPH + folate <-> dihydrofolate(2-) + NADP(+)  (intracellular)
   Genes: Bcdfr1 [BC1G_09253]

11. dihydrofolate:NAD+ oxidoreductase, EC 1.5.1.3
   H(+) + NADH(2-) + folate <-> dihydrofolate(2-) + NAD(+)  (intracellular)
   Genes: Bcdfr1 [BC1G_09253]

12. 5-methyltetrahydrofolate:NAD+ oxidoreductase, EC 1.5.1.20
   H(+) + NADH(2-) + (6R)-5,10-methylenetetrahydrofolate <-> 5-methyltetrahydrofolate(2-) + NAD(+)  (intracellular)
   Genes: Bcmet12 [BC1G_02720] or BC1G_13785

13. 5-methyltetrahydrofolate:NADP+ oxidoreductase, EC 1.5.1.20, 1.7.99.5
   H(+) + (6R)-5,10-methylenetetrahydrofolate + NADPH <-> 5-methyltetrahydrofolate(2-) + NADP(+)  (intracellular)
   Genes: Bcmet12 [BC1G_02720] or BC1G_13785

14. 5-Methyltetrahydrofolate:L-homocysteine S-methyltransferase, EC 2.1.1.13, 2.1.1.14
   L-methionine zwitterion + (6S)-5,6,7,8-tetrahydrofolate <-> homocysteine zwitterion + 5-methyltetrahydrofolate(2-)  (intracellular)
   Genes: BCIN_01g09030 [BC1G_08255] or Bcmet6 [BC1G_12307]

15. 5-methyltetrahydrofolate:ferredoxin oxidoreductase, EC 1.5.7.1
   2 H(+) + 2 reduced ferredoxin + (6R)-5,10-methylenetetrahydrofolate <-> 2 oxidized ferredoxin + 5-methyltetrahydrofolate(2-)  (intracellular)
   Genes: Bcmet12 [BC1G_02720] or BC1G_13785

16. 5,10-methylenetetrahydrofolate:NADP+ oxidoreductase, EC 1.5.1.5
   (6R)-5,10-methylenetetrahydrofolate + NADP(+) <-> (6R)-5,10-methenyltetrahydrofolate + NADPH  (intracellular)
   Genes: BCIN_04g03040 [BC1G_04451] or Bcmtd1 [BC1G_13648]

17. 5,10-Methenyltetrahydrofolate 5-hydrolase (decyclizing), EC 3.5.4.9, 6.3.4.3
   H2O + (6R)-5,10-methenyltetrahydrofolate <-> H(+) + 10-formyltetrahydrofolate(2-)  (intracellular)
   Genes: BCIN_04g03040 [BC1G_04451]

18. 10-Formyltetrahydrofolate:L-methionyl-tRNA N-formyltransferase, EC 2.1.2.9
   (6S)-5,6,7,8-tetrahydrofolate + N-formylmethionyl-tRNA(fMet) <-> 10-formyltetrahydrofolate(2-) + Met-tRNA(Met)  (intracellular)
   Genes: Bcfmt1 [BC1G_14302]

19. Formate:tetrahydrofolate ligase (ADP-forming), EC 3.5.4.9, 6.3.4.3
   ATP + formate + (6S)-5,6,7,8-tetrahydrofolate <-> 10-formyltetrahydrofolate(2-) + ADP + phosphate  (intracellular)
   Genes: BCIN_04g03040 [BC1G_04451] or Bcade8 [BC1G_00086] or BCIN_01g09580 [BC1G_08339]

20. 5-Formyltetrahydrofolate cyclo-ligase (ADP-forming), EC 6.3.3.2
   H(+) + ATP + 5-Formyltetrahydrofolate <-> H(+) + (6R)-5,10-methenyltetrahydrofolate + ADP + phosphate  (intracellular)
   Genes: Bcfau1 [BC1G_07282]

21. S-Aminomethyldihydrolipoylprotein:(6S)-tetrahydrofolate aminomethyltransferase (ammonia-forming), EC 2.1.2.10
   H2O + (6R)-5,10-methenyltetrahydrofolate <-> H(+) + 5-Formyltetrahydrofolate  (intracellular)
   Genes: BCIN_11g04890 [BC1G_03280]

22. 5,6,7,8-tetrahydrofolate:NADP+ oxidoreductase, EC 1.5.1.3
   2 H(+) + 2 NADPH + folate <-> 2 NADP(+) + (6S)-5,6,7,8-tetrahydrofolate  (intracellular)
   Genes: Bcdfr1 [BC1G_09253]

23. 5,6,7,8-tetrahydrofolate:NAD+ oxidoreductase, EC 1.5.1.3
   2 H(+) + 2 NADH(2-) + folate <-> (6S)-5,6,7,8-tetrahydrofolate + 2 NAD(+)  (intracellular)
   Genes: Bcdfr1 [BC1G_09253]

24. 5,10-Methylenetetrahydrofolate:D-alanine 2-hydroxymethyltransferase, EC 2.1.2.7
   D-alanine zwitterion + (6R)-5,10-methylenetetrahydrofolate + H2O <-> 2-methylserine zwitterion + (6S)-5,6,7,8-tetrahydrofolate  (intracellular)
   Genes: BCIN_11g04890 [BC1G_03280] or Bcshm2 [BC1G_06851] or BCIN_04g00550 [BC1G_07043]

Subsystem: One carbon pool by folate